Organism: Chrysolophus pictus. Proteins placed by automatic annotation (unreviewed entries).

Member: Delta(14)-sterol reductase (EC 1.3.1.70). Genes: ENSCPIG00010003571.1 (A0A8C3L3P6)
  4,4-dimethyl-5alpha-cholesta-8,24-dien-3beta-ol + NADP(+) = 4,4-dimethyl-5alpha-cholesta-8,14,24-trien-3beta-ol + NADPH + H(+) [RHEA:18561]
  5alpha-cholest-8,14-dien-3beta-ol + NADPH + H(+) = 5alpha-cholest-8-en-3beta-ol + NADP(+) [RHEA:46456]
  4,4-dimethyl-8,14-cholestadien-3beta-ol + NADPH + H(+) = 4,4-dimethyl-5alpha-cholest-8-en-3beta-ol + NADP(+) [RHEA:46812]
Member: diphosphomevalonate decarboxylase (EC 4.1.1.33). Genes: ENSCPIG00010013618.1 (A0A8C3M2X7)
  (R)-5-diphosphomevalonate + ATP = isopentenyl diphosphate + ADP + CO2 + phosphate [RHEA:23732]
Member: 7-dehydrocholesterol reductase (EC 1.3.1.21). Genes: ENSCPIG00010000797.1 (A0A8C3L2A3)
  cholesterol + NADP(+) = 7-dehydrocholesterol + NADPH + H(+) [RHEA:23984]
  7-dehydrodesmosterol + NADPH + H(+) = desmosterol + NADP(+) [RHEA:46740]

Pathway: cholesterol biosynthesis (steroid biosynthesis) in Chrysolophus pictus.
